Organism: Paracoccus lutimaris. Proteins placed by automatic annotation (unreviewed entries).

Sub-pathway: FAD from FMN
Step 1 of 1: FAD synthase (EC 2.7.7.2); riboflavin kinase (EC 2.7.1.26). Genes: DFP89_12021 (A0A368YLR1)
  FMN + ATP + H(+) = FAD + diphosphate [RHEA:17237]
  riboflavin + ATP = FMN + ADP + H(+) [RHEA:14357]

Pathway: FAD biosynthesis (cofactor biosynthesis) in Paracoccus lutimaris.
